L-histidine degradation into L-glutamate in Flavobacterium johnsoniae UW101

Class: Amino-acid degradation. Proteins placed by automatic annotation (unreviewed entries).

Sub-pathway: N-formimidoyl-L-glutamate from L-histidine
Step 1 of 3: histidine ammonia-lyase (EC 4.3.1.3). Genes: Fjoh_2576 (A5FGR0)
  L-histidine = trans-urocanate + NH4(+) [RHEA:21232]
Step 2 of 3: urocanate hydratase (EC 4.2.1.49). Genes: Fjoh_1908 (A5FIN3)
  4-imidazolone-5-propanoate = trans-urocanate + H2O [RHEA:13101]
